# Endocytosis - Parus major (Great Tit)
KEGG pathway pmaj04144
Organism: Parus major (Great Tit) (Eukaryotes > Animals > Birds > Passeriformes)
Genes are placed on KEGG's reference pathway by orthology. The organism may not use every step.
Class: Cellular Processes > Transport and catabolism

[Interactions and regulation (reference wiring, genes placed by orthology)]
  Key: -> activation, -| inhibition, => induced expression, =| repressed expression, --- binding, -+- dissociation, ..> indirect effect, -/- lost interaction, ... state change.
  TGFBR1/TGFBR2/107207553 [TGFBR2] phosphorylates SMAD2/SMAD3
  the complex of SH3KBP1 + SH3GL2 group (SH3GL2, SH3GL3, SH3GL1, SH3GLB1, SH3GLB2) + CBL/CBLB --- EGFR group (EGFR, PDGFRA, FGFR2, FGFR3, FGFR4, IGF1R)
  the complex of EPN2/EPN3 + EPS15/EPS15L1 --- EGFR group
  CBL group (CBL, CBLB, NEDD4, NEDD4L, MDM2, TRAF6, RNF41, ITCH, SMURF1, SMURF2, WWP1) ubiquitinates EGFR group
  The complex of GRK7 group (GRK7, GRK2, GRK3, GRK4, GRK5, GRK6) + ARRB1 phosphorylates CXCR4 group (CXCR4, 107201049 [CCR5], 107214296 [CCR5], 107215712 [CCR5], 107207279 [CXCR2])
  RHOA --- IL2RB/IL2RG/107204108 [IL2RA]
  SRC phosphorylates CAV1/CAV2/CAV3
  RAB11FIP5/RAB11FIP2/RAB11FIP1 --- RAB11A/RAB11B/107214511 [RAB11A]
  EHD3 --- RBSN
  RBSN --- RAB4A
  RAB4A --- RUFY2/RUFY1
  VPS45 --- RBSN
  CHMP5 --- VPS4B/VPS4A
  VPS4B/VPS4A --- VTA1
  CHMP7 --- CHMP4B/CHMP4C
  CHMP4B/CHMP4C --- PDCD6IP
  CHMP1B/CHMP1A --- the complex of VPS4B/VPS4A + VTA1; CHMP2B
  HGS --- STAM/STAM2
  MVB12B --- PDCD6IP

[Genes]
  ARF6 (107206398): ADP-ribosylation factor 6 [K07941]
  PIP5K1C (107215403): phosphatidylinositol 4-phosphate 5-kinase type-1 gamma isoform X1 [K00889; EC 2.7.1.68]
  PIP5K1B (107216369): phosphatidylinositol 4-phosphate 5-kinase type-1 beta isoform X1 [K00889; EC 2.7.1.68]
  PLD1 (107208899): phospholipase D1 isoform X1 [K01115; EC 3.1.4.4]
  DNM3 (107208128): dynamin-3 isoform X2 [K01528; EC 3.6.5.5]
  DNM1 (107211993): dynamin-1 isoform X2 [K01528; EC 3.6.5.5]
  CLTA (107216217): clathrin light chain A isoform X1 [K04644]
  CLTB (107210635): clathrin light chain B isoform X1 [K04645]
  CLTCL1 (107211584): clathrin heavy chain 2 isoform X1 [K04646]
  CLTC (107212872): clathrin heavy chain 1 isoform X1 [K04646]
  AP2A2 (107205934): AP-2 complex subunit alpha-2 isoform X1 [K11824]
  AP2B1 (107212857): AP-2 complex subunit beta isoform X1 [K11825]
  AP2M1 (107208765): AP-2 complex subunit mu isoform X1 [K11826]
  TGFBR1 (107200568): TGF-beta receptor type-1 isoform X1 [K04674; EC 2.7.11.30]
  TGFBR2 (107200593): TGF-beta receptor type-2 [K04388; EC 2.7.11.30]
  107207553: TGF-beta receptor type-2-like [K04388; EC 2.7.11.30]
  ZFYVE16 (107198241): zinc finger FYVE domain-containing protein 16 isoform X1 [K04679]
  ZFYVE9 (107208047): zinc finger FYVE domain-containing protein 9 [K04679]
  PML (107209110): protein PML [K10054; EC 2.3.2.-]
  SMAD2 (107198156): mothers against decapentaplegic homolog 2 isoform X1 [K04500]
  SMAD3 (107209417): mothers against decapentaplegic homolog 3 isoform X1 [K23605]
  TFRC (107208655): transferrin receptor protein 1 isoform X1 [K06503]
  EGFR (107200328): epidermal growth factor receptor isoform X1 [K04361; EC 2.7.10.1]
  PDGFRA (107203533): platelet-derived growth factor receptor alpha [K04363; EC 2.7.10.1]
  FGFR2 (107206911): fibroblast growth factor receptor 2 isoform X1 [K05093; EC 2.7.10.1]
  FGFR3 (107203422): fibroblast growth factor receptor 3 isoform X1 [K05094; EC 2.7.10.1]
  FGFR4 (107210899): fibroblast growth factor receptor 4 isoform X1 [K05095; EC 2.7.10.1]
  IGF1R (107209439): insulin-like growth factor 1 receptor isoform X1 [K05087; EC 2.7.10.1]
  CBL (107214346): E3 ubiquitin-protein ligase CBL isoform X1 [K04707; EC 2.3.2.27]
  CBLB (107208416): E3 ubiquitin-protein ligase CBL-B isoform X1 [K22517; EC 2.3.2.27]
  SH3KBP1 (107207656): SH3 domain-containing kinase-binding protein 1 isoform X1 [K12470]
  SH3GL2 (107198403): endophilin-A1 [K11247]
  SH3GL3 (107209407): endophilin-A3 [K11247]
  SH3GL1 (107215461): endophilin-A2 isoform X1 [K11247]
  SH3GLB1 (107208121): endophilin-B1 isoform X1 [K11248]
  SH3GLB2 (107212156): endophilin-B2 isoform X1 [K21269]
  AMPH (107200399): amphiphysin isoform X1 [K12562]
  BIN1 (107207591): myc box-dependent-interacting protein 1 isoform X1 [K12562]
  EPN2 (107211277): epsin-2 isoform X2 [K12471]
  EPN3 (107212531): epsin-3 isoform X1 [K12471]
  EPS15 (107208045): epidermal growth factor receptor substrate 15 isoform X1 [K12472]
  EPS15L1 (107215535): epidermal growth factor receptor substrate 15-like 1 isoform X1 [K12472]
  SPART (107210860): spartin isoform X1 [K19366]
  NEDD4 (107209504): E3 ubiquitin-protein ligase NEDD4 isoform X1 [K10591; EC 2.3.2.26]
  NEDD4L (107198649): E3 ubiquitin-protein ligase NEDD4-like isoform X1 [K13305; EC 2.3.2.26]
  MDM2 (107204718): E3 ubiquitin-protein ligase Mdm2 isoform X1 [K06643; EC 2.3.2.27]
  TRAF6 (107206210): TNF receptor-associated factor 6 [K03175; EC 2.3.2.27]
  RNF41 (107199200): E3 ubiquitin-protein ligase NRDP1 [K11981; EC 2.3.2.27]
  ITCH (107213310): E3 ubiquitin-protein ligase Itchy homolog isoform X1 [K05632; EC 2.3.2.26]
  SMURF1 (107211273): E3 ubiquitin-protein ligase SMURF1 isoform X1 [K04678; EC 2.3.2.26]
  SMURF2 (107212332): E3 ubiquitin-protein ligase SMURF2 [K04678; EC 2.3.2.26]
  WWP1 (107199517): NEDD4-like E3 ubiquitin-protein ligase WWP1 isoform X1 [K05633; EC 2.3.2.26]
  107198721: low density lipoprotein receptor adapter protein 1-like [K12474]
  LDLRAP1 (107214035): LOW QUALITY PROTEIN: low density lipoprotein receptor adapter protein 1 [K12474]
  DAB2 (107216252): disabled homolog 2 isoform X1 [K12475]
  107201049: C-C chemokine receptor type 5-like [K04180]
  107214296: C-C chemokine receptor type 5-like [K04180]
  107215712: C-C chemokine receptor type 1-like [K04180]
  107207279: C-X-C chemokine receptor type 2 [K05050]
  CXCR4 (107207830): C-X-C chemokine receptor type 4 [K04189]
  GRK7 (107208859): rhodopsin kinase GRK7 [K00909; EC 2.7.11.14]
  GRK2 (107205270): beta-adrenergic receptor kinase 1 isoform X1 [K00910; EC 2.7.11.15]
  GRK3 (107211779): beta-adrenergic receptor kinase 2 [K00910; EC 2.7.11.15]
  GRK4 (107202831): G protein-coupled receptor kinase 4 isoform X1 [K08291; EC 2.7.11.16]
  GRK5 (107206946): G protein-coupled receptor kinase 5 isoform X1 [K08291; EC 2.7.11.16]
  GRK6 (107210768): G protein-coupled receptor kinase 6 isoform X1 [K08291; EC 2.7.11.16]
  ARRB1 (107207016): beta-arrestin-1 isoform X1 [K04439]
  WASL (107204603): neural Wiskott-Aldrich syndrome protein isoform X1 [K23612]
  ACTR2 (107201579): actin-related protein 2 isoform X1 [K17260]
  ACTR3 (107207659): actin-related protein 3 [K18584]
  ACTR3B (107216402): actin-related protein 3B [K18584]
  ARPC1A (107211257): actin-related protein 2/3 complex subunit 1A [K05757]
  ARPC1B (107211417): actin-related protein 2/3 complex subunit 1B [K05757]
  ARPC2 (107207508): actin-related protein 2/3 complex subunit 2 [K05758]
  ARPC3 (107211878): actin-related protein 2/3 complex subunit 3 [K05756]
  ARPC4 (107210226): actin-related protein 2/3 complex subunit 4 [K05755]
  ARPC5 (107207936): actin-related protein 2/3 complex subunit 5 [K05754]
  ARPC5L (107212123): actin-related protein 2/3 complex subunit 5-like protein [K05754]
  WIPF1 (107207233): WAS/WASL-interacting protein family member 1 [K19475]
  WIPF2 (107215319): WAS/WASL-interacting protein family member 2 [K19475]
  HSPA8 (107214420): heat shock cognate 71 kDa protein [K03283]
  DNAJC6 (107208333): putative tyrosine-protein phosphatase auxilin isoform X1 [K09526]
  WASHC4 (107204661): WASH complex subunit 4 isoform X1 [K18465]
  WASHC5 (107199982): WASH complex subunit 5 isoform X1 [K18464]
  WASHC2C (107206945): WASH complex subunit 2A isoform X1 [K18462]
  WASHC1 (107204441): WASH complex subunit 1 isoform X1 [K18461]
  WASHC3 (107204675): WASH complex subunit 3 isoform X1 [K18463]
  CAPZA2 (107204841): F-actin-capping protein subunit alpha-2 [K10364]
  CAPZA1 (107214865): F-actin-capping protein subunit alpha-1 [K10364]
  CAPZB (107213691): F-actin-capping protein subunit beta isoform X1 [K10365]
  VPS29 (107211619): vacuolar protein sorting-associated protein 29 isoform X2 [K18467]
  VPS26A (107206881): vacuolar protein sorting-associated protein 26A isoform X3 [K18466]
  VPS26B (107214470): vacuolar protein sorting-associated protein 26B [K18466]
  VPS35 (107209898): vacuolar protein sorting-associated protein 35 [K18468]
  SNX3 (107202264): sorting nexin-3 isoform X1 [K17918]
  SNX12 (107203884): sorting nexin-12 [K17918]
  USP8 (107209241): ubiquitin carboxyl-terminal hydrolase 8 isoform X1 [K11839; EC 3.4.19.12]
  STAMBP (107213818): STAM-binding protein [K11866; EC 3.4.19.12]
  RAB7A (107210366): ras-related protein Rab-7a [K07897; EC 3.6.5.2]
  HGS (107212540): hepatocyte growth factor-regulated tyrosine kinase substrate isoform X1 [K12182]
  STAM (107200671): signal transducing adapter molecule 1 isoform X3 [K04705]
  STAM2 (107207725): signal transducing adapter molecule 2 isoform X1 [K04705]
  TSG101 (107205763): tumor susceptibility gene 101 protein isoform X1 [K12183]
  MVB12B (107212073): multivesicular body subunit 12B isoform X2 [K12186]
  VPS37A (107203106): vacuolar protein sorting-associated protein 37A isoform X2 [K12185]
  VPS37C (107206063): vacuolar protein sorting-associated protein 37C [K12185]
  VPS37B (107211715): vacuolar protein sorting-associated protein 37B [K12185]
  VPS37D (107212700): vacuolar protein sorting-associated protein 37D isoform X1 [K12185]
  VPS36 (107210804): vacuolar protein-sorting-associated protein 36 [K12190]
  VPS25 (107215325): vacuolar protein-sorting-associated protein 25 [K12189]
  CHMP6 (107212281): charged multivesicular body protein 6 [K12195]
  CHMP4B (107213171): charged multivesicular body protein 4b [K12194]
  CHMP4C (107200981): charged multivesicular body protein 4c [K24782]
  CHMP2B (107212387): charged multivesicular body protein 2b [K12192]
  CHMP7 (107213966): charged multivesicular body protein 7 isoform X1 [K15053]
  VPS4B (107200662): vacuolar protein sorting-associated protein 4B [K12196]
  VPS4A (107209941): vacuolar protein sorting-associated protein 4A [K12196]
  VTA1 (107201844): vacuolar protein sorting-associated protein VTA1 homolog isoform X3 [K12199]
  CHMP1B (107204045): charged multivesicular body protein 1b [K12197]
  CHMP1A (107210029): charged multivesicular body protein 1a isoform X3 [K12197]
  CHMP5 (107199805): charged multivesicular body protein 5 [K12198]
  IST1 (107209742): IST1 homolog isoform X1 [K19476]
  PDCD6IP (107200628): programmed cell death 6-interacting protein isoform X1 [K12200]
  SPG21 (107209318): maspardin isoform X2 [K19367]
  IGF2R (107202068): cation-independent mannose-6-phosphate receptor isoform X1 [K06564]
  SNX1 (107209527): sorting nexin-1 [K17917]
  SNX2 (107216361): sorting nexin-2 isoform X1 [K17917]
  SNX5 (107202250): sorting nexin-5 isoform X2 [K17920]
  SNX6 (107205988): sorting nexin-6 isoform X1 [K17920]
  SRC (107213277): proto-oncogene tyrosine-protein kinase Src isoform X1 [K05704; EC 2.7.10.2]
  HRAS (107205559): GTPase HRas [K02833]
  107204108: interleukin-2 receptor subunit alpha-like [K05068]
  IL2RB (107204849): interleukin-2 receptor subunit beta [K05069]
  IL2RG (107203656): cytokine receptor common subunit gamma isoform X1 [K05070]
  RHOA (107210352): transforming protein RhoA [K04513]
  107199365: class I histocompatibility antigen, F10 alpha chain [K06751]
  107199459: class I histocompatibility antigen, F10 alpha chain [K06751]
  107204728: folate receptor gamma-like [K13649]
  107207618: folate receptor gamma-like [K13649]
  CAV1 (107205027): caveolin-1 [K06278]
  CAV2 (107205109): caveolin-2 [K12958]
  CAV3 (107210086): caveolin-3 [K12959]
  EHD3 (107202188): EH domain-containing protein 3 [K12476]
  EHD4 (107205845): EH domain-containing protein 4 [K12477]
  EEA1 (107204598): early endosome antigen 1 isoform X1 [K12478]
  RAB5A (107200272): ras-related protein Rab-5A [K07887]
  RAB5C (107215163): ras-related protein Rab-5C [K07889]
  RABEP1 (107212786): rab GTPase-binding effector protein 1 isoform X1 [K12480]
  RBSN (107210206): rabenosyn-5 isoform X1 [K12481]
  RAB4A (107202175): ras-related protein Rab-4A isoform X2 [K07879]
  RUFY2 (107206936): RUN and FYVE domain-containing protein 2 isoform X3 [K12482]
  RUFY1 (107210684): RUN and FYVE domain-containing protein 1 isoform X1 [K12482]
  VPS45 (107214693): vacuolar protein sorting-associated protein 45 isoform X1 [K12479]
  SNX4 (107207692): sorting nexin-4 isoform X1 [K17919]
  RAB31 (107200881): ras-related protein Rab-31 isoform X1 [K07891]
  RAB22A (107213292): ras-related protein Rab-22A [K07891]
  RAB10 (107198789): ras-related protein Rab-10 [K07903]
  RAB8A (107215491): ras-related protein Rab-8A isoform X2 [K07901]
  RAB35 (107211465): ras-related protein Rab-35 [K07876]
  RAB11A (107209217): ras-related protein Rab-11A isoform X1 [K07904]
  107214511: ras-related protein Rab-11A-like [K07904]
  RAB11B (107215582): ras-related protein Rab-11B [K07905]
  RAB11FIP5 (107198901): rab11 family-interacting protein 5 isoform X1 [K12484]
  RAB11FIP2 (107206903): rab11 family-interacting protein 2 [K12484]
  RAB11FIP1 (107213841): rab11 family-interacting protein 1 isoform X1 [K12484]
  ZFYVE27 (107207007): protrudin isoform X1 [K19368]
  KIF5B (107200495): kinesin-1 heavy chain isoform X1 [K10396; EC 5.6.1.3]
  KIF5C (107207534): kinesin heavy chain [K10396; EC 5.6.1.3]
  RAB11FIP3 (107211059): rab11 family-interacting protein 3 isoform X1 [K12485]
  RAB11FIP4 (107212528): rab11 family-interacting protein 4 isoform X1 [K12485]
  PARD3 (107200007): partitioning defective 3 homolog isoform X1 [K04237]
  PARD6G (107199708): partitioning defective 6 homolog gamma [K06093]
  PARD6A (107209698): partitioning defective 6 homolog alpha isoform X1 [K06093]
  PARD6B (107213415): partitioning defective 6 homolog beta isoform X1 [K06093]
  PRKCZ (107213615): protein kinase C zeta type isoform X1 [K18952; EC 2.7.11.13]
  PRKCI (107208929): protein kinase C iota type isoform X1 [K06069; EC 2.7.11.13]
  CDC42 (107213677): cell division control protein 42 homolog isoform X1 [K04393]
  SMAP1 (107201432): stromal membrane-associated protein 1 isoform X1 [K12486]
  SMAP2 (107214139): stromal membrane-associated protein 2 [K12486]
  GIT1 (107212869): ARF GTPase-activating protein GIT1 isoform X1 [K05737]
  GIT2 (107211491): ARF GTPase-activating protein GIT2 isoform X1 [K12487]
  ASAP1 (107199715): arf-GAP with SH3 domain, ANK repeat and PH domain-containing protein 1 isoform X1 [K12488]
  ASAP2 (107201526): arf-GAP with SH3 domain, ANK repeat and PH domain-containing protein 2 isoform X6 [K12488]
  ASAP3 (107214253): arf-GAP with SH3 domain, ANK repeat and PH domain-containing protein 3 isoform X1 [K12488]
  ACAP2 (107208894): arf-GAP with coiled-coil, ANK repeat and PH domain-containing protein 2 isoform X1 [K12489]
  ACAP3 (107213528): arf-GAP with coiled-coil, ANK repeat and PH domain-containing protein 3 [K12489]
  ARAP1 (107211901): arf-GAP with Rho-GAP domain, ANK repeat and PH domain-containing protein 1 isoform X1 [K18439]
  ARAP2 (107203245): arf-GAP with Rho-GAP domain, ANK repeat and PH domain-containing protein 2 isoform X1 [K18440]
  ARAP3 (107210565): arf-GAP with Rho-GAP domain, ANK repeat and PH domain-containing protein 3 isoform X1 [K12490]
  AGAP3 (107199985): arf-GAP with GTPase, ANK repeat and PH domain-containing protein 3 isoform X1 [K12491]
  AGAP1 (107207259): arf-GAP with GTPase, ANK repeat and PH domain-containing protein 1 isoform X1 [K12491]
  107199205: arf-GAP with GTPase, ANK repeat and PH domain-containing protein 2-like [K17848]
  ARFGAP1 (107213147): ADP-ribosylation factor GTPase-activating protein 1 isoform X1 [K12492]
  ARFGAP3 (107204950): ADP-ribosylation factor GTPase-activating protein 3 [K12493]
  ARFGAP2 (107205445): ADP-ribosylation factor GTPase-activating protein 2 isoform X1 [K12493]
  PSD (107206809): PH and SEC7 domain-containing protein 1 isoform X1 [K12494]
  PSD2 (107210906): PH and SEC7 domain-containing protein 2 [K12494]
  PSD3 (107216039): PH and SEC7 domain-containing protein 3 isoform X1 [K12494]
  IQSEC3 (107204437): IQ motif and SEC7 domain-containing protein 3 isoform X1 [K12495]
  IQSEC1 (107210196): IQ motif and SEC7 domain-containing protein 1 isoform X3 [K12495]
  CYTH4 (107205175): cytohesin-4 isoform X2 [K18441]
  CYTH3 (107211069): cytohesin-3 isoform X1 [K18441]
  CYTH1 (107212577): cytohesin-1 isoform X2 [K18441]
  ARFGEF1 (107200376): brefeldin A-inhibited guanine nucleotide-exchange protein 1 [K18442]
  ARFGEF2 (107213339): brefeldin A-inhibited guanine nucleotide-exchange protein 2 isoform X1 [K18442]
  GBF1 (107206909): Golgi-specific brefeldin A-resistance guanine nucleotide exchange factor 1 isoform X1 [K18443]
  ARF1 (107200356): ADP-ribosylation factor 1 [K07937]
  ARF3 (107198588): ADP-ribosylation factor 3 isoform X1 [K07938]
  ARF4 (107210235): ADP-ribosylation factor 4 isoform X1 [K07939]
  107199183: major histocompatibility complex class I-related gene protein-like
